Regulon: Aradu.470B5 targets (part 1 of 2)
Species: Arachis duranensis
Database: PlantRegMap
Method: promoter motif matches that lie in conserved elements or pass the FunTFBS conservation filter

Targets with a functional binding site (FunTFBS) (1323):
Aradu.BZU3P Aradu.IEH48 Aradu.F42CB Aradu.W7K6X Aradu.J29NK Aradu.Q3TNY Aradu.39IAR Aradu.0ME59 Aradu.I67GN Aradu.QR92G Aradu.93BUT Aradu.T4CIQ Aradu.4GU9T Aradu.6JB4Q Aradu.UR751 Aradu.HD6HL Aradu.BP5PB Aradu.5U38R Aradu.G0YXP Aradu.SH8Q1 Aradu.UN245 Aradu.E99UV Aradu.00SPE Aradu.FE74J Aradu.H02UW
Aradu.W79P6 Aradu.VF4GA Aradu.4Y901 Aradu.5G6NQ Aradu.IB5A8 Aradu.4GP7H Aradu.ZFT0U Aradu.Z9YF8 Aradu.JZ5YG Aradu.XSB36 Aradu.UU2AI Aradu.01YLW Aradu.I4C9Q Aradu.CIG2T Aradu.W7X3F Aradu.9G1PF Aradu.VDA9L Aradu.I6VUB Aradu.ER2FJ Aradu.8JT9Q Aradu.CK0W6 Aradu.Y9QTC Aradu.RQQ11 Aradu.J32IT Aradu.L4IQ2
Aradu.U1RKX Aradu.C5V4B Aradu.H9ZSN Aradu.NFH0D Aradu.G7YEW Aradu.9A7L4 Aradu.H6K8J Aradu.87BWV Aradu.I5AYE Aradu.3A44R Aradu.6Y89W Aradu.2H96K Aradu.22DGA Aradu.4EN4C Aradu.DPC89 Aradu.LMW81 Aradu.I9SPE Aradu.C9WSQ Aradu.WH75E Aradu.VR345 Aradu.2G9F1 Aradu.1RN6D Aradu.2VV41 Aradu.WJA5G Aradu.WRK9I
Aradu.111NR Aradu.NC7NS Aradu.8X6ET Aradu.E3FUV Aradu.GHZ7R Aradu.H04NN Aradu.PM3B0 Aradu.LF4SZ Aradu.ZDF47 Aradu.12M4Z Aradu.JR8JR Aradu.VNF1V Aradu.KL0CI Aradu.KK2ZP Aradu.SUS70 Aradu.0GK1P Aradu.D73AE Aradu.ZYM67 Aradu.10ESY Aradu.RM2JI Aradu.DN3DB Aradu.J3REE Aradu.RT4UG Aradu.Z0K1G Aradu.Z0RM4
Aradu.0QZ0H Aradu.S9SP0 Aradu.F0EVB Aradu.T0V0F Aradu.J6I5C Aradu.RF9E3 Aradu.980YE Aradu.08DL3 Aradu.GC9C4 Aradu.Z7W7G Aradu.H26ZU Aradu.2J9A4 Aradu.6P1K0 Aradu.I330N Aradu.71SKG Aradu.B784P Aradu.CLD4W Aradu.1T6RD Aradu.J6V06 Aradu.ZJM8H Aradu.CU20J Aradu.K48ZV Aradu.R9TCK Aradu.UWB88 Aradu.I5NUT
Aradu.H6JMG Aradu.V1Z49 Aradu.M7JCJ Aradu.ND5YL Aradu.5DM5A Aradu.H976G Aradu.X8GSW Aradu.03WW6 Aradu.BPW03 Aradu.Y66CW Aradu.K61BD Aradu.AKZ9C Aradu.J3A8F Aradu.30LB3 Aradu.BR22Q Aradu.9AW6M Aradu.83J5T Aradu.0Z8SX Aradu.373WD Aradu.H4H2K Aradu.PQ5FN Aradu.NM3PR Aradu.H122Q Aradu.P6J32 Aradu.1AJ1T
Aradu.CDJ2J Aradu.Z6AED Aradu.P9YG3 Aradu.HJQ4Y Aradu.0V2J5 Aradu.EIE9G Aradu.1UD93 Aradu.L46ZT Aradu.2L1YZ Aradu.8S7Z9 Aradu.BL8NF Aradu.H8AL3 Aradu.238PM Aradu.5LM0H Aradu.JMZ0B Aradu.KL4L6 Aradu.A3K6K Aradu.DWZ8T Aradu.9CV8I Aradu.7KS6X Aradu.18K0I Aradu.L0ZIY Aradu.IT2VY Aradu.KT1RS Aradu.JE7IW
Aradu.ACQ5N Aradu.8ET3H Aradu.GF39G Aradu.W1RA1 Aradu.Z1GTY Aradu.955D0 Aradu.DNJ06 Aradu.E9IFL Aradu.NX57C Aradu.6CQ40 Aradu.9T8WJ Aradu.3DJ3B Aradu.89M6Z Aradu.L1W6L Aradu.L933I Aradu.W46GZ Aradu.VU9CQ Aradu.CLV4G Aradu.22C6J Aradu.YMI4K Aradu.EAT9T Aradu.C4TUZ Aradu.R5E03 Aradu.UAT7R Aradu.K5JHZ
Aradu.N9KIE Aradu.HTQ6U Aradu.7NN03 Aradu.30PYG Aradu.86IX3 Aradu.MK3V6 Aradu.99FEF Aradu.70JJH Aradu.YJC68 Aradu.0GZ0B Aradu.H4IQD Aradu.7K5LY Aradu.ZP4JC Aradu.VS3FH Aradu.V27ML Aradu.MW6C3 Aradu.P1I1G Aradu.T8QK7 Aradu.2K11I Aradu.RQH55 Aradu.9P822 Aradu.NI9PN Aradu.AQ69N Aradu.E8BLM Aradu.HCL6X
Aradu.LQH2Y Aradu.0YT2V Aradu.Q4YIY Aradu.VPD9Z Aradu.EQW26 Aradu.41W58 Aradu.R1DHB Aradu.GM89I Aradu.A0BCT Aradu.DB14S Aradu.Y6P6G Aradu.TP87H Aradu.A3NA9 Aradu.8BK6A Aradu.MC16W Aradu.MQK7K Aradu.L9AJZ Aradu.VKB5P Aradu.VZ331 Aradu.J8L6L Aradu.810UH Aradu.L2VR3 Aradu.5AV6I Aradu.S342L Aradu.59QBS
Aradu.WXC8R Aradu.G8PRV Aradu.YM9N7 Aradu.FE7ND Aradu.ZYH0W Aradu.8MY8E Aradu.09997 Aradu.THX61 Aradu.Q81QE Aradu.J743M Aradu.P6HAA Aradu.L7JC3 Aradu.UJ8BX Aradu.KH0LN Aradu.M59E5 Aradu.1P7F8 Aradu.IU67T Aradu.86BMA Aradu.C1EEJ Aradu.P3K5R Aradu.EP9BX Aradu.DH9GD Aradu.GWM5E Aradu.U4MXP Aradu.K4NXS
Aradu.R0IMB Aradu.VTB36 Aradu.P2I9N Aradu.MV71Z Aradu.85GH9 Aradu.1ZJ1C Aradu.RJA7P Aradu.HW77V Aradu.G5X2F Aradu.MT5ZP Aradu.CIT2W Aradu.8TU5G Aradu.Q383D Aradu.Y7AUY Aradu.X1PX9 Aradu.DN45L Aradu.P36AW Aradu.8X203 Aradu.L6VRR Aradu.6WH1Q Aradu.LT5WZ Aradu.N5ELM Aradu.UEM5G Aradu.I7A9X Aradu.A6TG7
Aradu.263CM Aradu.P0P5A Aradu.HKB6S Aradu.E59A8 Aradu.A9Z84 Aradu.6A34H Aradu.4FN4U Aradu.0508T Aradu.1LA8W Aradu.T2ULP Aradu.7K2S3 Aradu.TS5IT Aradu.H4RYC Aradu.Z34M7 Aradu.B3PY4 Aradu.9D18Y Aradu.E1YA2 Aradu.BI4HI Aradu.Q228D Aradu.MVP6W Aradu.CMZ2S Aradu.I2Y93 Aradu.D785Q Aradu.GL7T6 Aradu.YM0U3
Aradu.E03YX Aradu.8X8PK Aradu.Z4QRS Aradu.A3YT5 Aradu.LHZ1K Aradu.KH0NV Aradu.N4NAQ Aradu.ES65V Aradu.CI289 Aradu.09NV4 Aradu.R082J Aradu.HBL6B Aradu.07ZWB Aradu.JG252 Aradu.95F2Q Aradu.CLF24 Aradu.U14SV Aradu.FXD9N Aradu.CDV84 Aradu.30BBS Aradu.YU74D Aradu.1TH42 Aradu.80JJV Aradu.HDF7L Aradu.I5ANM
Aradu.XE5HD Aradu.ZG8VV Aradu.45YRJ Aradu.2L462 Aradu.XX1YI Aradu.697QD Aradu.KTV6A Aradu.N35DA Aradu.DIB1B Aradu.U31WK Aradu.ZMN8D Aradu.ENP37 Aradu.460QH Aradu.JE7RC Aradu.XE9AS Aradu.4K9XW Aradu.VMJ3H Aradu.5NW8W Aradu.G7065 Aradu.K1WXQ Aradu.07A12 Aradu.9T6Y6 Aradu.93YSZ Aradu.D2EC5 Aradu.X6KFI
Aradu.DM94F Aradu.1347E Aradu.YC13W Aradu.64FTH Aradu.QYV19 Aradu.E8471 Aradu.V5M4A Aradu.KN298 Aradu.80ZJN Aradu.230WM Aradu.D3RAM Aradu.T9ESX Aradu.16GQU Aradu.IU96Z Aradu.9721M Aradu.00XL9 Aradu.4WZ75 Aradu.L5EJ3 Aradu.15REA Aradu.Q6PYQ Aradu.H386H Aradu.H58PW Aradu.G2D0X Aradu.6H2SR Aradu.QN5ZJ
Aradu.30K9R Aradu.S1IG7 Aradu.UTN3K Aradu.GUI8I Aradu.I72JM Aradu.36930 Aradu.ZMY0L Aradu.TM4AV Aradu.SJ1JD Aradu.CV594 Aradu.PDE02 Aradu.G2R4U Aradu.XY8KB Aradu.LD32N Aradu.H6E7J Aradu.GCV2U Aradu.32ETH Aradu.H9U8I Aradu.T4W22 Aradu.IW8J6 Aradu.N37A4 Aradu.T2T0P Aradu.0NA24 Aradu.CV497 Aradu.FU7NG
Aradu.U83W4 Aradu.YC3N7 Aradu.DDR3R Aradu.5W2E7 Aradu.UT07K Aradu.195HY Aradu.707UY Aradu.5I03J Aradu.6N08G Aradu.W0PPM Aradu.N4W53 Aradu.ILQ1D Aradu.IA24F Aradu.XD1PV Aradu.4704D Aradu.NBT3I Aradu.NY5HE Aradu.0KB9L Aradu.N90WJ Aradu.J5LJF Aradu.X954B Aradu.6GZ9E Aradu.2J3VX Aradu.12UHM Aradu.H9GLR
Aradu.P8EDM Aradu.Q0ACZ Aradu.MVH94 Aradu.P4T20 Aradu.DC7ZF Aradu.99532 Aradu.M6P3Z Aradu.GYN1N Aradu.4ER1Z Aradu.CE9T8 Aradu.51KU5 Aradu.2Q6VD Aradu.P3UTG Aradu.TGY3R Aradu.IB8J3 Aradu.5VY47 Aradu.45LF4 Aradu.WQ4BK Aradu.RY508 Aradu.0Q04D Aradu.9U4B9 Aradu.RS99Q Aradu.DUB0K Aradu.23YFK Aradu.48UVV
Aradu.IS31N Aradu.RP1NW Aradu.5Y217 Aradu.STU0X Aradu.CC6QF Aradu.Q2VVJ Aradu.0JL20 Aradu.14NHI Aradu.APF8X Aradu.30DEE Aradu.X1Y61 Aradu.UC6E5 Aradu.PDF66 Aradu.54J14 Aradu.D6ELN Aradu.Y1LT0 Aradu.BP4YL Aradu.FAY1C Aradu.MQH1X Aradu.UE7BN Aradu.IHM71 Aradu.X98SB Aradu.NS576 Aradu.EZ7WI Aradu.89YUA
Aradu.R53NR Aradu.AW6NB Aradu.UVM2A Aradu.8Y4W7 Aradu.K0FM3 Aradu.W9K1H Aradu.3Q8BC Aradu.DA3TQ Aradu.9341P Aradu.JF1N5 Aradu.3K14G Aradu.LUI60 Aradu.U1CB9 Aradu.NBA3F Aradu.17DP3 Aradu.KS17M Aradu.E9P6L Aradu.X2S0H Aradu.HYP0Q Aradu.XCW3G Aradu.01PFD Aradu.QR3I5 Aradu.N48P2 Aradu.E0ZXZ Aradu.MV4ZQ
Aradu.ZV7WS Aradu.24BNI Aradu.M6QZP Aradu.R17B3 Aradu.35NH5 Aradu.ZZJ9G Aradu.45ENN Aradu.N1U18 Aradu.X2EX1 Aradu.I78GV Aradu.SXR6U Aradu.C27S1 Aradu.1N34Q Aradu.9R07T Aradu.VG8PL Aradu.NIN9X Aradu.N8CMN Aradu.EM3SB Aradu.55W9R Aradu.P8TUV Aradu.HF0IF Aradu.CF5LY Aradu.TA25T Aradu.8T4QK Aradu.YT60S
Aradu.9J6QD Aradu.N48BB Aradu.X4RP7 Aradu.86TI4 Aradu.P04CH Aradu.PIT85 Aradu.A0QSC Aradu.K285D Aradu.C796Z Aradu.LW9UU Aradu.JG113 Aradu.A7Z3W Aradu.N24M6 Aradu.T35UC Aradu.3K682 Aradu.GZ2X7 Aradu.ZF8RR Aradu.IFT85 Aradu.KT7QC Aradu.6K97H Aradu.Q6XWI Aradu.JEX5P Aradu.YJ8EQ Aradu.Z539W Aradu.Z5Q67
Aradu.F4IL7 Aradu.PQ5R3 Aradu.EEY09 Aradu.Z0DSX Aradu.5MM0E Aradu.84KC0 Aradu.S9XBY Aradu.8SI4I Aradu.X6XVS Aradu.81LXC Aradu.2LH1T Aradu.J822K Aradu.S8U9Q Aradu.2LG7E Aradu.E3GM7 Aradu.T1IKR Aradu.K82D6 Aradu.JB1F3 Aradu.RQN2P Aradu.AB4BG Aradu.6I8N8 Aradu.Q62VR Aradu.RAD5N Aradu.5C50M Aradu.X31Y2
Aradu.BJ3DD Aradu.7W2Z9 Aradu.LS7JU Aradu.3GW6C Aradu.XTN52 Aradu.8LN7M Aradu.UC39E Aradu.FBW4Q Aradu.FR1FK Aradu.A75ZA Aradu.J3G31 Aradu.YE0CC Aradu.IS0KS Aradu.5FI5Z Aradu.20BZ5 Aradu.0MF46 Aradu.6DU39 Aradu.PLH1E Aradu.B46IG Aradu.RJZ23 Aradu.W4RTP Aradu.VR1LX Aradu.BGD6L Aradu.725QX Aradu.VD7GZ
Aradu.HMI59 Aradu.LIT98 Aradu.0CQ2X Aradu.MY53P Aradu.T0YTZ Aradu.IV83Q Aradu.503J9 Aradu.39ZGZ Aradu.I7LX5 Aradu.D3U4D Aradu.6V2BQ Aradu.LH845 Aradu.WX32R Aradu.64B2V Aradu.3Y8Y2 Aradu.2J678 Aradu.YSN3X Aradu.UQN4K Aradu.3D87V Aradu.18HDW Aradu.4T64T Aradu.77XML Aradu.PWJ0Y Aradu.I2XBY Aradu.0WJ0J
Aradu.FG7MN Aradu.X5UYX Aradu.YU89W Aradu.D2YG8 Aradu.096TH Aradu.F60UU Aradu.R5ZHP Aradu.RV9S2 Aradu.HCS1F Aradu.GP6Z1 Aradu.LJH45 Aradu.A2NGY Aradu.VND9R Aradu.C342H Aradu.UZ2DQ Aradu.J3PLI Aradu.EEX52 Aradu.MD6LF Aradu.ZA2RQ Aradu.E6676 Aradu.CT5EJ Aradu.3M06R Aradu.J8ERK Aradu.N07VG Aradu.15RGK
Aradu.B0XBM Aradu.56XE8 Aradu.YA876 Aradu.7P5YA Aradu.WGV3K Aradu.HDY8S Aradu.SSI7D Aradu.I8M07 Aradu.C37MP Aradu.5NM63 Aradu.WC4B0 Aradu.CX99Z Aradu.JH5V3 Aradu.G6NRQ Aradu.0J935 Aradu.B05MX Aradu.WEK6M Aradu.3N314 Aradu.T2ZBT Aradu.X1LBW Aradu.WS1M9 Aradu.HQ3P2 Aradu.I6399 Aradu.5B4TN Aradu.JJW6C
Aradu.5G8Q4 Aradu.CW19Q Aradu.UVJ1U Aradu.X6I2U Aradu.115J9 Aradu.AU5EF Aradu.EH8AI Aradu.42YD4 Aradu.BE964 Aradu.Q4R9J Aradu.QFV58 Aradu.KU9RW Aradu.E9CGG Aradu.4959A Aradu.X4QG0 Aradu.5Y8V4 Aradu.L86UJ Aradu.FC4MN Aradu.I6QB3 Aradu.T991P Aradu.7Y15X Aradu.MF82K Aradu.CKV49 Aradu.NMQ1N Aradu.G244P
Aradu.H33JG Aradu.3GC8H Aradu.W4C7I Aradu.3BA5T Aradu.QG8NA Aradu.W3YJN Aradu.3G0W0 Aradu.B47XB Aradu.GI47A Aradu.V7RU0 Aradu.YP2A1 Aradu.53TU3 Aradu.M8PFR Aradu.VAW7S Aradu.ZR3JQ Aradu.X2HYI Aradu.SBR62 Aradu.26N4W Aradu.D3RA8 Aradu.1H5NS Aradu.T32FK Aradu.XD6XT Aradu.I7KNY Aradu.T7BZN Aradu.QR3BW
Aradu.T5WBB Aradu.C8HB7 Aradu.F2QXB Aradu.P6666 Aradu.NBW7T Aradu.GI917 Aradu.7Q185 Aradu.80C88 Aradu.FXG68 Aradu.10WQW Aradu.W9GMQ Aradu.2DT95 Aradu.W013I Aradu.8E2VK Aradu.EU6TW Aradu.NF7GA Aradu.C1224 Aradu.P8KI1 Aradu.33LQY Aradu.T2UPF Aradu.9LC4U Aradu.GL7L0 Aradu.NTN47 Aradu.3ML8H Aradu.TJB6E
Aradu.M5317 Aradu.Z21S2 Aradu.VPK4L Aradu.4Q300 Aradu.G26A9 Aradu.0D63F Aradu.91FNQ Aradu.DB4LT Aradu.ZK7M3 Aradu.8R8AW Aradu.72QL5 Aradu.K4EHS Aradu.RKM5L Aradu.B5TUV Aradu.B5M2R Aradu.85Q1M Aradu.7554T Aradu.FSK1B Aradu.X67U6 Aradu.I05PE Aradu.EVB0H Aradu.1AI9C Aradu.8MU6L Aradu.79JEZ Aradu.9QG2X
Aradu.H447Q Aradu.431XY Aradu.K5I1J Aradu.H49AM Aradu.X4SUB Aradu.Q4JCR Aradu.10WDS Aradu.0Z7R2 Aradu.5625E Aradu.V8I3A Aradu.16FGX Aradu.J5A63 Aradu.XJS0D Aradu.L2QX4 Aradu.9CU19 Aradu.657DW Aradu.3FX5Z Aradu.HK2NU Aradu.B9V9S Aradu.PYF2H Aradu.U012P Aradu.HUX3X Aradu.NG8V7 Aradu.RG8A7 Aradu.YP62Q
Aradu.Y2XHP Aradu.LG4K6 Aradu.MGY3I Aradu.4F4WM Aradu.T0VLB Aradu.M2HKZ Aradu.G76IS Aradu.33LXX Aradu.G38ML Aradu.YW1IX Aradu.4EE9A Aradu.I69M4 Aradu.7M3LI Aradu.YX4XP Aradu.WY1S9 Aradu.TL9IZ Aradu.BQ75L Aradu.WG7B0 Aradu.6T1KT Aradu.ER3NJ Aradu.P23GL Aradu.31HAC Aradu.910RR Aradu.CK4T7 Aradu.6ES1Q
Aradu.U1XFT Aradu.S2CLB Aradu.1M681 Aradu.1WN61 Aradu.8Z92W Aradu.28EZY Aradu.IX66Z Aradu.BNL5H Aradu.F5ANV Aradu.142WQ Aradu.29AS3 Aradu.E4SD0 Aradu.FT4US Aradu.1SJ61 Aradu.AC525 Aradu.RD2G2 Aradu.CNT80 Aradu.5G7S4 Aradu.N9DXP Aradu.DUP0I Aradu.HHI57 Aradu.T0FDC Aradu.E2YZD Aradu.04QLM Aradu.E0QB1
Aradu.TW0A0 Aradu.D2D38 Aradu.Y8ZQW Aradu.YC9R6 Aradu.J2FQC Aradu.0BG1P Aradu.1G4QF Aradu.SH6DN Aradu.7R7P7 Aradu.INW8Z Aradu.1V5IE Aradu.W51SD Aradu.A30RT Aradu.PFR3P Aradu.M5PI8 Aradu.D9CZU Aradu.GAK12 Aradu.CE4WL Aradu.5B569 Aradu.6G9SX Aradu.RJG6Q Aradu.CV8C4 Aradu.4N852 Aradu.F623P Aradu.D19ER
Aradu.86ZA7 Aradu.W3YFQ Aradu.0YP3I Aradu.95XU8 Aradu.92KLI Aradu.TFK2R Aradu.L3K73 Aradu.KJ4ZH Aradu.Q8BYL Aradu.22ZEB Aradu.88AVX Aradu.R1Y6W Aradu.LM9S9 Aradu.JGH8M Aradu.8JZ82 Aradu.QQV12 Aradu.PBY44 Aradu.89MCQ Aradu.Q4JMF Aradu.0UF1D Aradu.79DLY Aradu.C0J5W Aradu.5L5FW Aradu.X5K3E Aradu.MXB02
Aradu.8ND9A Aradu.ISV8J Aradu.R8WW5 Aradu.49YYG Aradu.RC2C1 Aradu.8B117 Aradu.82Z5F Aradu.P89CD Aradu.21YTC Aradu.KGM18 Aradu.FF4D5 Aradu.X16AU Aradu.AT4F1 Aradu.N6KSU Aradu.5L41W Aradu.MRR38 Aradu.GD3QU Aradu.0Y99B Aradu.07VYH Aradu.31JVP Aradu.AV1HQ Aradu.8ID72 Aradu.AF8HB Aradu.GV643 Aradu.0124J
Aradu.NL33W Aradu.PV79J Aradu.RZ0Q2 Aradu.3Y8LK Aradu.7T62P Aradu.QH5V6 Aradu.H1QBS Aradu.HP9LA Aradu.YB8YP Aradu.MLD7J Aradu.N9XG3 Aradu.S8N9R Aradu.KW9CN Aradu.39C4U Aradu.MS8HK Aradu.3Q3ML Aradu.4A5E8 Aradu.VB4H3 Aradu.0Q16W Aradu.MW6JM Aradu.4EB0K Aradu.C1IWL Aradu.X8T9T Aradu.WJE7I Aradu.HA5JM
Aradu.6P79E Aradu.M9L15 Aradu.AB7NH Aradu.UD9SB Aradu.QG3BY Aradu.YC61T Aradu.E48FH Aradu.J2X62 Aradu.WX5KN Aradu.CKM7B Aradu.8V1CQ Aradu.C97AK Aradu.Y57HU Aradu.MXB5K Aradu.77XDI Aradu.892NG Aradu.AA7CA Aradu.Z0XWC Aradu.4HX8U Aradu.RIW5E Aradu.IZ2ME Aradu.2RN1W Aradu.7JG8Z Aradu.C5W7K Aradu.61J19
Aradu.6XT4Y Aradu.175L3 Aradu.7CU75 Aradu.3I1PV Aradu.CG86T Aradu.74GJX Aradu.8J509 Aradu.2ZA2R Aradu.M0247 Aradu.VD33L Aradu.C0EWR Aradu.P74D5 Aradu.ME00T Aradu.4J4JX Aradu.B7NSG Aradu.I4J3Q Aradu.6WI58 Aradu.FG89G Aradu.FW8RU Aradu.9R2ZP Aradu.NS7I7 Aradu.9AB41 Aradu.UX6YU Aradu.E31KW Aradu.DGG35
Aradu.4NJ9R Aradu.9KN5U Aradu.G0EI6 Aradu.L1NQG Aradu.AA2QE Aradu.3CJ36 Aradu.JB3UH Aradu.1E6JU Aradu.DA6YX Aradu.7QY41 Aradu.H9ZML Aradu.6N9K2 Aradu.T1D19 Aradu.TBV51 Aradu.65S04 Aradu.1L6HR Aradu.U33B1 Aradu.D1KQT Aradu.U37M2 Aradu.49RAX Aradu.THD1F Aradu.LA4G9 Aradu.H8MKT Aradu.U4Z04 Aradu.28PRF
Aradu.BSP9G Aradu.9BE66 Aradu.NX4M4 Aradu.SKU80 Aradu.FAW25 Aradu.M1KTG Aradu.XDC1M Aradu.WWU9B Aradu.B12MT Aradu.Y12B3 Aradu.G0QWJ Aradu.4PH73 Aradu.H853J Aradu.BG4DW Aradu.7X3H5 Aradu.T35NW Aradu.DD3VV Aradu.KY5U8 Aradu.M530F Aradu.P8M1S Aradu.NUY4D Aradu.2055D Aradu.10ILW Aradu.7F7LP Aradu.2V0VG
Aradu.ZGG7G Aradu.L2S9S Aradu.K18SI Aradu.ST3KE Aradu.FF3RE Aradu.B1CT2 Aradu.946BX Aradu.R14G0 Aradu.XR3BY Aradu.D04NJ Aradu.KHF1G Aradu.HK7NE Aradu.LDI0R Aradu.I712P Aradu.LRG4C Aradu.2M8T2 Aradu.053WE Aradu.CHQ4G Aradu.KCC58 Aradu.41EAL Aradu.7V00N Aradu.XX9XI Aradu.P2ENM Aradu.5LT5X Aradu.9V6NM
Aradu.4EE1K Aradu.V2JDX Aradu.38XKM Aradu.7M0PQ Aradu.4RA6L Aradu.CM4PY Aradu.8TG7Z Aradu.Q9REZ Aradu.BM9RZ Aradu.HVU05 Aradu.1D4XY Aradu.A9DAK Aradu.IX9G9 Aradu.2TP67 Aradu.HQ4AU Aradu.Y2F4W Aradu.0BM64 Aradu.11DHQ Aradu.50PN9 Aradu.C0HL8 Aradu.I4EMU Aradu.TJU5D Aradu.IG2QJ Aradu.AA5PY Aradu.MNY25
Aradu.0HX8D Aradu.S4P4Y Aradu.3628R Aradu.S5W17 Aradu.6B7RY Aradu.CSL6S Aradu.0FF9Q Aradu.MA612 Aradu.66QAM Aradu.9X7AL Aradu.FM9NQ Aradu.DYF0M Aradu.51XAU Aradu.30KL6 Aradu.389JN Aradu.I59PP Aradu.IU999 Aradu.893EH Aradu.9A2BR Aradu.E3XNU Aradu.NLX2J Aradu.LZJ8E Aradu.P4F42 Aradu.CDA12 Aradu.EG7VW
Aradu.35NHM Aradu.X0L98 Aradu.ME4LN Aradu.8177G Aradu.9G3BP Aradu.M7VT5 Aradu.FS9AD Aradu.T2EI5 Aradu.ZI7JF Aradu.G5902 Aradu.ZG8PM Aradu.2E38F Aradu.H0Q64 Aradu.1KA4U Aradu.KAM7V Aradu.NC0MB Aradu.0H874 Aradu.I3T4E Aradu.RI7MX Aradu.BZ5EZ Aradu.PXZ8J Aradu.CQJ0Q Aradu.YC25B Aradu.SA7AK Aradu.XWZ7Z
Aradu.08UMR Aradu.JG7GJ Aradu.E7YKF Aradu.81T2E Aradu.9AR70 Aradu.KY78Q Aradu.T8YLP Aradu.G4T9X Aradu.00Z8E Aradu.AF7PL Aradu.XC37D Aradu.FWK6L Aradu.K73MN Aradu.WNH12 Aradu.CPP65 Aradu.C5F1U Aradu.G21TT Aradu.WS13Y Aradu.EC99Y Aradu.A5SUY Aradu.035M0 Aradu.55SXN Aradu.FK6GI Aradu.K6X31 Aradu.D5BCD
Aradu.B85DM Aradu.LW8Y2 Aradu.I0M6Z Aradu.97WXZ Aradu.6EK74 Aradu.84WMC Aradu.144BI Aradu.5RN8L Aradu.IEU7A Aradu.I10GE Aradu.XM8V9 Aradu.P61WZ Aradu.NC61W Aradu.2NG9A Aradu.ISW95 Aradu.N7L1J Aradu.22PX4 Aradu.G1834 Aradu.20AVJ Aradu.4FW3L Aradu.VW4VQ Aradu.NXH1R Aradu.B73ZN Aradu.5CR2H Aradu.SU8VS
Aradu.35GCX Aradu.W82T2 Aradu.5UB5J Aradu.3SF6Q Aradu.KY0UG Aradu.62JD9 Aradu.FMV9M Aradu.3YJ2J Aradu.8W052 Aradu.EB27U Aradu.89NJH Aradu.IJ0H9 Aradu.FNB9W Aradu.2W57A Aradu.T7M3D Aradu.W20Z3 Aradu.1F1FD Aradu.MMX98 Aradu.9NP68 Aradu.IFX48 Aradu.KYI0J Aradu.EF805 Aradu.5TF78 Aradu.94UYW Aradu.FS8FK
Aradu.6FW8M Aradu.JP9DW Aradu.3MJ9T Aradu.V4L4B Aradu.393MX Aradu.C881Z Aradu.EQ0IM Aradu.C8ZQI Aradu.P3ULI Aradu.IR1JZ Aradu.HAW8C Aradu.7Q9WK Aradu.0E5MF Aradu.Q5UTV Aradu.W912S Aradu.K1394 Aradu.N3CKM Aradu.06C7F Aradu.692V1 Aradu.Q7H6J Aradu.AE580 Aradu.CV1PA Aradu.EDD1N Aradu.Z2ZEN Aradu.BP57Z
Aradu.VW3S7 Aradu.74HXY Aradu.EAF17 Aradu.A3EVG Aradu.6TJ7C Aradu.60IB6 Aradu.D464G Aradu.3CD7I Aradu.A4ZHV Aradu.67UPX Aradu.VA5QQ Aradu.J8RW0 Aradu.N3IWP Aradu.W37S8 Aradu.Q5HYL Aradu.KBD84 Aradu.PI4RW Aradu.UTN5Z Aradu.CM5QW Aradu.L7CNH Aradu.71C0J Aradu.U5BKD Aradu.GDY4Y Aradu.E37Q4 Aradu.92DR8
Aradu.E1IHW Aradu.YT4C2 Aradu.F3FT3 Aradu.EFU60 Aradu.66111 Aradu.4R4U4 Aradu.7895E Aradu.E7E3E Aradu.IZZ0U Aradu.JN6K5 Aradu.GF1M7 Aradu.IF8ID Aradu.0LF9F Aradu.5R4HH Aradu.ZTJ12 Aradu.E90C6 Aradu.2M0AG Aradu.FZ70I Aradu.LJ153 Aradu.L3GA1 Aradu.HF9XD Aradu.N610V Aradu.21GF9

Targets with a motif in a conserved element (1253):
Aradu.0Y28S, Aradu.PP30Q, Aradu.VF9SY, Aradu.56GAP, Aradu.UA6N2, Aradu.FE38M, Aradu.A16L8, Aradu.M49FZ, Aradu.78VTW, Aradu.UL8XP, Aradu.3FR7T, Aradu.428LC, Aradu.Q74TI, Aradu.32S5E, Aradu.DWJ8H, Aradu.033W0, Aradu.6K05J, Aradu.HC4TT, Aradu.LVX7Z, Aradu.HB0SB, Aradu.W6YW9, Aradu.08EQ7, Aradu.9G4XA, Aradu.DW029, Aradu.MJB83
